Organism: Streptomyces oceani. Proteins placed by automatic annotation (unreviewed entries).

Sub-pathway: isopentenyl diphosphate from 1-deoxy-D-xylulose 5-phosphate
Step 1 of 6: 1-deoxy-D-xylulose-5-phosphate reductoisomerase (EC 1.1.1.267). Genes: dxr (AN216_24845, A0A1E7JRT8)
  2-C-methyl-D-erythritol 4-phosphate + NADP(+) = 1-deoxy-D-xylulose 5-phosphate + NADPH + H(+) [RHEA:13717]
Step 2 of 6: 2-C-methyl-D-erythritol 4-phosphate cytidylyltransferase (EC 2.7.7.60). Genes: ispD (AN216_05095, A0A1E7KM40)
  2-C-methyl-D-erythritol 4-phosphate + CTP + H(+) = 4-CDP-2-C-methyl-D-erythritol + diphosphate [RHEA:13429]
Step 3 of 6: 4-(cytidine 5'-diphospho)-2-C-methyl-D-erythritol kinase (EC 2.7.1.148). Genes: ispE (AN216_03835, A0A1E7KMY6)
  4-CDP-2-C-methyl-D-erythritol + ATP = 4-CDP-2-C-methyl-D-erythritol 2-phosphate + ADP + H(+) [RHEA:18437]
Step 4 of 6: 2-C-methyl-D-erythritol 2,4-cyclodiphosphate synthase (EC 4.6.1.12). Genes: ispF (AN216_05090, A0A1E7KM74)
  4-CDP-2-C-methyl-D-erythritol 2-phosphate = 2-C-methyl-D-erythritol 2,4-cyclic diphosphate + CMP [RHEA:23864]
Step 5 of 6: (E)-4-hydroxy-3-methylbut-2-enyl-diphosphate synthase (flavodoxin) (EC 1.17.7.3). Genes: ispG (AN216_24835, A0A1E7JRG7)
  (2E)-4-hydroxy-3-methylbut-2-enyl diphosphate + oxidized [flavodoxin] + H2O + 2 H(+) = 2-C-methyl-D-erythritol 2,4-cyclic diphosphate + reduced [flavodoxin] [RHEA:43604]
Step 6 of 6: 4-hydroxy-3-methylbut-2-enyl diphosphate reductase (EC 1.17.7.4). Genes: ispH (AN216_26095, A0A1E7JJ81)
  isopentenyl diphosphate + 2 oxidized [2Fe-2S]-[ferredoxin] + H2O = (2E)-4-hydroxy-3-methylbut-2-enyl diphosphate + 2 reduced [2Fe-2S]-[ferredoxin] + 2 H(+) [RHEA:24488]
  dimethylallyl diphosphate + 2 oxidized [2Fe-2S]-[ferredoxin] + H2O = (2E)-4-hydroxy-3-methylbut-2-enyl diphosphate + 2 reduced [2Fe-2S]-[ferredoxin] + 2 H(+) [RHEA:24825]

Pathway: isopentenyl diphosphate biosynthesis via DXP pathway (isoprenoid biosynthesis) in Streptomyces oceani.
